EMBL GEMs Photobacterium marinum AK15: Transport, Inner Membrane (part 1 of 2)
Organism: Photobacterium marinum AK15
182 reactions and 114 genes.
The model file names no subsystems; reactions are grouped by the subsystem or pathway that their identifiers have in BiGG, VMH, KEGG or MetaCyc, so a group may be only a fragment of its pathway.

- 1,2-Diacyl-sn-glycerol (dihexadec-9-enoyl, n-C16:1) [periplasm] → 1,2-Diacyl-sn-glycerol (dihexadec-9-enoyl, n-C16:1) [cytosol]. 1,2 diacylglycerol transport via flipping (periplasm to cytoplasm, n-C16:1), no gene assigned.
- 1,2-Diacyl-sn-glycerol (dioctadec-11-enoyl, n-C18:1) [periplasm] → 1,2-Diacyl-sn-glycerol (dioctadec-11-enoyl, n-C18:1) [cytosol]. 1,2 diacylglycerol transport via flipping (periplasm to cytoplasm, n-C18:1), no gene assigned.
- (S)-Propane-1,2-diol [periplasm] ⇌ (S)-Propane-1,2-diol [cytosol]. (S)-Propane-1,2-diol facilitated transport (periplasm), encoded by WP_007469353.1.
- ATP [cytosol] + H2O [cytosol] + 1,4-alpha-D-glucan [periplasm] → 1,4-alpha-D-glucan [cytosol] + ADP [cytosol] + H+ [cytosol] + Phosphate [cytosol]. 1,4-alpha-D-glucan transport via ABC system (periplasm), encoded by WP_007462495.1 and WP_007462497.1 and WP_007462499.1 and WP_007462501.1.
- 2,3-diaminopropionate [periplasm] + H+ [periplasm] → 2,3-diaminopropionate [cytosol] + H+ [cytosol]. 2,3-diaminopropionate transport in via proton symport, no gene assigned.
- 2-Acyl-sn-glycero-3-phosphoethanolamine (n-C12:0) [periplasm] → 2-Acyl-sn-glycero-3-phosphoethanolamine (n-C12:0) [cytosol]. 2-Acyl-sn-glycero-3-phosphoethanolamine (n-C12:0) transporter via facilitated diffusion (periplasm), no gene assigned.
- 2-Acyl-sn-glycero-3-phosphoethanolamine (n-C14:0) [periplasm] → 2-Acyl-sn-glycero-3-phosphoethanolamine (n-C14:0) [cytosol]. 2-Acyl-sn-glycero-3-phosphoethanolamine (n-C14:0) transporter via facilitated diffusion (periplasm), no gene assigned.
- 2-Acyl-sn-glycero-3-phosphoethanolamine (n-C14:1) [periplasm] → 2-Acyl-sn-glycero-3-phosphoethanolamine (n-C14:1) [cytosol]. 2-Acyl-sn-glycero-3-phosphoethanolamine (n-C14:1) transporter via facilitated diffusion (periplasm), no gene assigned.
- 2-Acyl-sn-glycero-3-phosphoethanolamine (n-C16:1) [periplasm] → 2-Acyl-sn-glycero-3-phosphoethanolamine (n-C16:1) [cytosol]. 2-Acyl-sn-glycero-3-phosphoethanolamine (n-C16:1) transporter via facilitated diffusion (periplasm), no gene assigned.
- 2-Acyl-sn-glycero-3-phosphoethanolamine (n-C18:1) [periplasm] → 2-Acyl-sn-glycero-3-phosphoethanolamine (n-C18:1) [cytosol]. 2-Acyl-sn-glycero-3-phosphoethanolamine (n-C18:1) transporter via facilitated diffusion (periplasm), no gene assigned.
- H+ [periplasm] + 3-Methylbutanoic acid [periplasm] → H+ [cytosol] + 3-Methylbutanoic acid [cytosol]. H+/Isovalerate symport (periplasm), encoded by WP_007462964.1.
- Sodium [periplasm] + 3-Methylbutanoic acid [periplasm] → Sodium [cytosol] + 3-Methylbutanoic acid [cytosol]. Na+/Isovalerate symport (periplasm), encoded by WP_007462964.1.
- H+ [periplasm] + 4-Hydroxyphenylacetate [periplasm] → H+ [cytosol] + 4-Hydroxyphenylacetate [cytosol]. 4 hydroxyphenylacetate transport in via proton symport periplasm, encoded by WP_007469880.1.
- Acetaldehyde [periplasm] ⇌ Acetaldehyde [cytosol]. Acetaldehyde reversible transport (periplasm), spontaneous (no gene).
- Phosphoenolpyruvate [cytosol] + N-Acetyl-D-glucosamine [periplasm] → N-Acetyl-D-glucosamine 6-phosphate [cytosol] + Pyruvate [cytosol]. N-Acetyl-D-glucosamine transport via PEP:Pyr PTS  (periplasm), encoded by (WP_007461708.1 and WP_007466533.1) or (WP_007466533.1 and WP_007466535.1 and WP_007467169.1) or (WP_007466533.1 and WP_007466534.1 and WP_007466535.1 and WP_007467169.1).
- H+ [periplasm] + Pyruvate [periplasm] ⇌ H+ [cytosol] + Pyruvate [cytosol]. Pyruvate reversible transport via proton symport (periplasm), encoded by WP_007462964.1.
- O-Acetyl-L-serine [cytosol] → O-Acetyl-L-serine [periplasm]. O-Acetyl-L-serine export via facilitated transport, encoded by WP_007466106.1 or WP_036798949.1.
- Acetate [periplasm] + H+ [periplasm] ⇌ Acetate [cytosol] + H+ [cytosol]. Acetate reversible transport via proton symport (periplasm), encoded by WP_007462964.1.
- Acetate [periplasm] + Sodium [periplasm] ⇌ Acetate [cytosol] + Sodium [cytosol]. Na+/Acetate symport (periplasm), encoded by WP_007462964.1.
- Adenine [periplasm] + H+ [periplasm] ⇌ Adenine [cytosol] + H+ [cytosol]. Adenine transport via proton symport (reversible) (periplasm), encoded by WP_007463064.1 or WP_086004406.1.
- Adenosine [periplasm] + H+ [periplasm] ⇌ Adenosine [cytosol] + H+ [cytosol]. Adenosine transport in via proton symport (periplasm), encoded by WP_007463621.1.
- ATP [cytosol] + H2O [cytosol] + D-Alanyl-D-alanine [periplasm] → ADP [cytosol] + D-Alanyl-D-alanine [cytosol] + H+ [cytosol] + Phosphate [cytosol]. D-alanyl-D-alanine (DalaDala) transport via ABC system (periplasm), encoded by WP_007462039.1 and WP_007462049.1 and WP_007465565.1 and WP_007465567.1 and WP_036798494.1.
- L-Alanine [periplasm] + Sodium [periplasm] → L-Alanine [cytosol] + Sodium [cytosol]. L-alanine transport in via sodium symport (periplasm), encoded by WP_036801519.1.
- Phosphoenolpyruvate [cytosol] + Arbutin [periplasm] → Arbutin 6-phosphate [cytosol] + Pyruvate [cytosol]. Arbutin transport via PEP:Pyr PTS (periplasm), encoded by WP_007466533.1 and WP_007466534.1 and WP_007466674.1.
- Phosphoenolpyruvate [cytosol] + L-Ascorbate [periplasm] → L-ascorbate-6-phosphate [cytosol] + Pyruvate [cytosol]. L-ascorbate transport via PEP:Pyr PTS (periplasm), no gene assigned.
- Arsenite [cytosol] + Sodium [periplasm] → Sodium [cytosol] + Arsenite [periplasm]. Arsenite transporter via sodium antiport (periplasm), encoded by WP_007465928.1.
- L-Aspartate [periplasm] + 3 H+ [periplasm] → L-Aspartate [cytosol] + 3 H+ [cytosol]. L-asparate transport via proton symport (3 H) (periplasm), encoded by WP_007462974.1 or WP_007465187.1 or WP_007467226.1 or WP_036798418.1.
- L-Aspartate [periplasm] + H+ [periplasm] → L-Aspartate [cytosol] + H+ [cytosol]. L-aspartate transport in via proton symport (periplasm), encoded by WP_007461944.1 or WP_007467241.1.
- Butyrate (n-C4:0) [periplasm] + H+ [periplasm] ⇌ Butyrate (n-C4:0) [cytosol] + H+ [cytosol]. Butyrate transport via proton symport, reversible (periplasm), encoded by WP_007462964.1.
- Butyrate (n-C4:0) [periplasm] + Sodium [periplasm] → Butyrate (n-C4:0) [cytosol] + Sodium [cytosol]. Butyrate transport via sodium symport (periplasm), encoded by WP_007462964.1.
- ATP [cytosol] + H2O [cytosol] + Calcium [periplasm] → ADP [cytosol] + Calcium [cytosol] + H+ [cytosol] + Phosphate [cytosol]. Calcium transport via ABC system (periplasm) (EC 3.6.3.8), encoded by WP_007463979.1.
- ATP [cytosol] + H2O [cytosol] + Cys-Gly [periplasm] → ADP [cytosol] + Cys-Gly [cytosol] + H+ [cytosol] + Phosphate [cytosol]. L-Cysteinylglycine (Cys-Gly) transport via ABC system (periplasm), encoded by WP_007462039.1 and WP_007462049.1 and WP_007465565.1 and WP_007465567.1 and WP_036798494.1.
- ATP [cytosol] + H2O [cytosol] + Choline [periplasm] → ADP [cytosol] + Choline [cytosol] + H+ [cytosol] + Phosphate [cytosol]. Choline transport via ABC system (periplasm), encoded by (WP_007461919.1 and WP_007461920.1 and WP_007461922.1) or (WP_007461920.1 and WP_007461921.1 and WP_007461922.1).
- Choline [periplasm] + H+ [periplasm] → Choline [cytosol] + H+ [cytosol]. Choline transport via proton symport (periplasm), encoded by WP_007466980.1.
- Phosphoenolpyruvate [cytosol] + N,N'-diacetylchitobiose [periplasm] → Diacetylchitobiose-6-phosphate [cytosol] + Pyruvate [cytosol]. Chitobiose transport via PEP:Pyr PTS (periplasm), encoded by WP_007466534.1.
- CO2 [periplasm] ⇌ CO2 [cytosol]. CO2 transporter via diffusion (periplasm), spontaneous (no gene).
- ATP [cytosol] + H2O [cytosol] + L-Carnitine [periplasm] → ADP [cytosol] + L-Carnitine [cytosol] + H+ [cytosol] + Phosphate [cytosol]. L-carnitine transport via ABC system (periplasm), encoded by (WP_007461919.1 and WP_007461920.1 and WP_007461922.1) or (WP_007461920.1 and WP_007461921.1 and WP_007461922.1).
- L-Carnitine [periplasm] + H+ [periplasm] ⇌ L-Carnitine [cytosol] + H+ [cytosol]. L-carnitine outward transport (H+ antiport), no gene assigned.
- Cytidine [periplasm] + H+ [periplasm] ⇌ Cytidine [cytosol] + H+ [cytosol]. Cytidine transport in via proton symport (periplasm), encoded by WP_007463621.1.
- Deoxyadenosine [periplasm] + H+ [periplasm] → Deoxyadenosine [cytosol] + H+ [cytosol]. Deoxyadenosine transport in via proton symport (periplasm), encoded by WP_007463621.1.
- Deoxycytidine [periplasm] + H+ [periplasm] → Deoxycytidine [cytosol] + H+ [cytosol]. Deoxycytidine transport in via proton symport (periplasm), encoded by WP_007463621.1.
- 2-Dehydro-3-deoxy-D-gluconate [periplasm] + H+ [periplasm] ⇌ 2-Dehydro-3-deoxy-D-gluconate [cytosol] + H+ [cytosol]. 2-dehydro-3-deoxy-D-gluconate transport via proton symport, reversible (periplasm), no gene assigned.
- H+ [periplasm] + D-Lactate [periplasm] ⇌ H+ [cytosol] + D-Lactate [cytosol]. D-lactate transport via proton symport (periplasm), encoded by WP_007462258.1 or WP_007463715.1.
- Deoxyuridine [periplasm] + H+ [periplasm] → Deoxyuridine [cytosol] + H+ [cytosol]. Deoxyuridine transport in via proton symport (periplasm), encoded by WP_007463621.1.
- Ethanol [periplasm] ⇌ Ethanol [cytosol]. Ethanol reversible transport via diffusion (periplasm), spontaneous (no gene).
- 2 Phosphate [cytosol] + D-Fructose 6-phosphate [periplasm] → D-Fructose 6-phosphate [cytosol] + 2 Phosphate [periplasm]. Fructose-6-phosphate transport via phosphate antiport (periplasm), encoded by WP_007462195.1.
- ATP [cytosol] + Coenzyme A [cytosol] + H+ [periplasm] + Isobutyrate [periplasm] → AMP [cytosol] + H+ [cytosol] + Diphosphate [cytosol] + Isobutyryl-CoA [cytosol]. Fatty-acid--CoA ligase (isobutanoate transport via vectoral Co-A coupling), no gene assigned.
- Formaldehyde [periplasm] ⇌ Formaldehyde [cytosol]. Formaldehyde transport via diffusion (periplasm), spontaneous (no gene).
- GTP [cytosol] + H2O [cytosol] + Fe2+ [periplasm] → Fe2+ [cytosol] + GDP [cytosol] + H+ [cytosol] + Phosphate [cytosol]. Iron (II) transport via ABC system (GTP) (periplasm), encoded by WP_007466379.1.
- GTP [cytosol] + H2O [cytosol] + Fe3+ [periplasm] → Fe3+ [cytosol] + GDP [cytosol] + H+ [cytosol] + Phosphate [cytosol]. Iron (III) transport via ABC system (GTP) (periplasm), encoded by WP_007466379.1.
- ATP [cytosol] + Enterochelin [cytosol] + H2O [cytosol] → ADP [cytosol] + H+ [cytosol] + Phosphate [cytosol] + Enterochelin [periplasm]. Enterochelin transport2 via ABC system periplasm, encoded by WP_036800952.1.
- Formamide [cytosol] ⇌ Formamide [periplasm]. Formamide transport, no gene assigned.
- Phosphoenolpyruvate [cytosol] + D-Fructose [periplasm] → D-Fructose 1-phosphate [cytosol] + Pyruvate [cytosol]. D-fructose transport via PEP:Pyr PTS (periplasm), encoded by (WP_007461264.1 and WP_007461268.1 and WP_007466533.1) or (WP_007461264.1 and WP_007461268.1 and WP_007466533.1 and WP_007466534.1).
- Fumarate [periplasm] + 3 H+ [periplasm] → Fumarate [cytosol] + 3 H+ [cytosol]. Fumarate transport via proton symport (3 H) (periplasm), encoded by WP_007462974.1 or WP_007465187.1 or WP_007466875.1 or WP_007467226.1 or WP_036798418.1.
- Succinate [cytosol] + Fumarate [periplasm] ⇌ Fumarate [cytosol] + Succinate [periplasm]. Succinate:fumarate antiporter (periplasm), encoded by WP_007462974.1 or WP_007465187.1 or WP_007466875.1 or WP_007467226.1 or WP_036798418.1.
- 3 H+ [periplasm] + Succinate [periplasm] → 3 H+ [cytosol] + Succinate [cytosol]. Succintate transport via proton symport (3 H) (periplasm), encoded by WP_007462974.1 or WP_007465187.1 or WP_007467226.1 or WP_036798418.1.
- ATP [cytosol] + H2O [cytosol] + Sn-Glycero-3-phosphocholine [periplasm] → ADP [cytosol] + Sn-Glycero-3-phosphocholine [cytosol] + H+ [cytosol] + Phosphate [cytosol]. Sn-glycerol-3-phosphocholine transport via ABC system (periplasm), no gene assigned.
- ATP [cytosol] + H2O [cytosol] + Sn-Glycero-3-phospho-1-inositol [periplasm] → ADP [cytosol] + Sn-Glycero-3-phospho-1-inositol [cytosol] + H+ [cytosol] + Phosphate [cytosol]. Sn-glycerol-3-phosphoethanolamine transport via ABC system (periplasm), no gene assigned.
- ATP [cytosol] + H2O [cytosol] + Glycerophosphoserine [periplasm] → ADP [cytosol] + Glycerophosphoserine [cytosol] + H+ [cytosol] + Phosphate [cytosol]. Sn-glycerol-3-phosphoserine transport via ABC system (periplasm), no gene assigned.
- 2 Phosphate [cytosol] + D-Glucose 6-phosphate [periplasm] → D-Glucose 6-phosphate [cytosol] + 2 Phosphate [periplasm]. Glucose-6-phosphate transport via phosphate antiport (periplasm), encoded by WP_007462195.1.
- D-Galactonate [periplasm] + H+ [periplasm] → D-Galactonate [cytosol] + H+ [cytosol]. D-galactonate transport via proton symport (periplasm), no gene assigned.
- 2 Phosphate [cytosol] + D-Glucosamine 6-phosphate [periplasm] → D-Glucosamine 6-phosphate [cytosol] + 2 Phosphate [periplasm]. D-Glucosamine 6-phosphate transport via phosphate antiport (periplasm), encoded by WP_007462195.1.
- D-Gluconate [periplasm] + H+ [periplasm] ⇌ D-Gluconate [cytosol] + H+ [cytosol]. D-gluconate transport via proton symport, reversible (periplasm), encoded by WP_007463656.1.
- Phosphoenolpyruvate [cytosol] + D-Glucose [periplasm] → D-Glucose 6-phosphate [cytosol] + Pyruvate [cytosol]. D-glucose transport via PEP:Pyr PTS (periplasm), encoded by (WP_007466533.1 and WP_007466535.1) or (WP_007466533.1 and WP_007466535.1 and WP_007467169.1) or (WP_007466533.1 and WP_007466534.1 and WP_007466535.1 and WP_007467169.1).
- D-Glucose [periplasm] + H+ [periplasm] → D-Glucose [cytosol] + H+ [cytosol]. D-glucose transport in via proton symport (periplasm), encoded by WP_036798244.1.
- ATP [cytosol] + H2O [cytosol] + L-Glutamine [periplasm] → ADP [cytosol] + L-Glutamine [cytosol] + H+ [cytosol] + Phosphate [cytosol]. L-glutamine transport via ABC system (periplasm) (EC 3.6.3.21), encoded by WP_007465146.1 and WP_007465554.1 and WP_083882329.1.
- 4-Aminobutanoate [cytosol] + L-Glutamate [periplasm] ⇌ L-Glutamate [cytosol] + 4-Aminobutanoate [periplasm]. 4-aminobutyrate/glutamate antiport (periplasm), encoded by WP_007469796.1.
- L-Glutamate [periplasm] + H+ [periplasm] ⇌ L-Glutamate [cytosol] + H+ [cytosol]. L-glutamate transport via proton symport, reversible (periplasm), encoded by WP_007461944.1 or WP_007467241.1.
- L-Glutamate [periplasm] + Sodium [periplasm] → L-Glutamate [cytosol] + Sodium [cytosol]. Na+/glutamate symport (periplasm), encoded by WP_007461047.1 or WP_036798711.1.
- D-Glyceraldehyde [periplasm] ⇌ D-Glyceraldehyde [cytosol]. Glyceraldehyde facilitated diffusion (periplasm), encoded by WP_007469353.1.
- ATP [cytosol] + H2O [cytosol] + Glycine betaine [periplasm] → ADP [cytosol] + Glycine betaine [cytosol] + H+ [cytosol] + Phosphate [cytosol]. Glycine betaine transport via ABC system (periplasm), encoded by (WP_007461919.1 and WP_007461920.1 and WP_007461922.1) or (WP_007461920.1 and WP_007461921.1 and WP_007461922.1).
- Glycine betaine [periplasm] + H+ [periplasm] → Glycine betaine [cytosol] + H+ [cytosol]. Glycine betaine transport via proton symport (periplasm), encoded by WP_007466980.1.
- ATP [cytosol] + H2O [cytosol] + Glycerol 2-phosphate [periplasm] → ADP [cytosol] + Glycerol 2-phosphate [cytosol] + H+ [cytosol] + Phosphate [cytosol]. Sn-Glycerol 2-phosphate transport via ABC system (periplasm), no gene assigned.
- Phosphate [cytosol] + Glycerol 3-phosphate [periplasm] → Glycerol 3-phosphate [cytosol] + Phosphate [periplasm]. Glycerol-3-phosphate : phosphate antiporter (periplasm), encoded by WP_007469532.1.
- Glycolate [periplasm] + H+ [periplasm] ⇌ Glycolate [cytosol] + H+ [cytosol]. Glycolate transport via proton symport, reversible (periplasm), encoded by WP_007462258.1 or WP_007463715.1.
- Glycerol [cytosol] ⇌ Glycerol [periplasm]. Glycerol transport via channel (periplasm), encoded by WP_007469353.1 (can also be spontaneous).
- Glycine [periplasm] + H+ [periplasm] → Glycine [cytosol] + H+ [cytosol]. Glycine transport in via proton symport (periplasm), encoded by WP_007466980.1.
- Glycine [periplasm] + Sodium [periplasm] → Glycine [cytosol] + Sodium [cytosol]. Glycine transport in via sodium symport (periplasm), encoded by WP_036801519.1.
- ATP [cytosol] + Reduced glutathione [cytosol] + H2O [cytosol] → ADP [cytosol] + H+ [cytosol] + Phosphate [cytosol] + Reduced glutathione [periplasm]. Glutathione export via ABC system (cytoplasm to periplasm), encoded by WP_007467265.1 and WP_007467267.1.
- Guanine [periplasm] + H+ [periplasm] → Guanine [cytosol] + H+ [cytosol]. Guanine transport in via proton symport (periplasm), encoded by WP_086004406.1.
- H2O [periplasm] ⇌ H2O [cytosol]. H2O transport via diffusion (periplasm), spontaneous (no gene).
- Hydrogen sulfide [cytosol] → Hydrogen sulfide [periplasm]. H2s transport (periplasm), spontaneous (no gene).
- H2 [periplasm] ⇌ H2 [cytosol]. Hydrogen transport diffusion (periplasm), spontaneous (no gene).
- H+ [periplasm] + Hexanoate (n-C6:0) [periplasm] ⇌ H+ [cytosol] + Hexanoate (n-C6:0) [cytosol]. Hexanoate transport via proton symport, reversible (periplasm), no gene assigned.
- L-Homoserine [cytosol] + H+ [periplasm] → H+ [cytosol] + L-Homoserine [periplasm]. L-homoserineserine efflux via proton symport, encoded by WP_007469572.1.
- H+ [periplasm] + L-Isoleucine [periplasm] ⇌ H+ [cytosol] + L-Isoleucine [cytosol]. L-isoleucine reversible transport via proton symport (periplasm), encoded by WP_007464915.1.
- ATP [cytosol] + H2O [cytosol] + KDO(2)-lipid IV(A) [cytosol] → ADP [cytosol] + H+ [cytosol] + Phosphate [cytosol] + KDO(2)-lipid IV(A) [periplasm]. KDO(2)-lipid IV A transport via ABC system (periplasm), encoded by WP_007463931.1 or WP_036798409.1.
- L-alanine-D-glutamate [periplasm] + H+ [periplasm] → L-alanine-D-glutamate [cytosol] + H+ [cytosol]. L-alanyl-D-glutamate transport in via proton symport (periplasm), encoded by WP_007461512.1 or WP_007461526.1 or WP_007461528.1 or WP_007464070.1.
- L-alanine-L-glutamate [periplasm] + H+ [periplasm] → L-alanine-L-glutamate [cytosol] + H+ [cytosol]. L-alanyl-L-glutamate transport in via proton symport (periplasm), encoded by WP_007461512.1 or WP_007461526.1 or WP_007461528.1 or WP_007464070.1.
- H+ [periplasm] + L-Leucine [periplasm] ⇌ H+ [cytosol] + L-Leucine [cytosol]. L-leucine reversible transport via proton symport (periplasm), encoded by WP_007464915.1.
- H+ [periplasm] + L-Lactate [periplasm] ⇌ H+ [cytosol] + L-Lactate [cytosol]. L-lactate reversible transport via proton symport (periplasm), encoded by WP_007462258.1 or WP_007463715.1.
- 3 H+ [periplasm] + L-Malate [periplasm] → 3 H+ [cytosol] + L-Malate [cytosol]. Malate transport via proton symport (3 H) (periplasm), encoded by WP_007462974.1 or WP_007465187.1 or WP_007467226.1 or WP_036798418.1.
- ATP [cytosol] + H2O [cytosol] + Maltose [periplasm] → ADP [cytosol] + H+ [cytosol] + Maltose [cytosol] + Phosphate [cytosol]. Maltose transport via ABC system (periplasm) (EC 3.6.3.19), encoded by WP_007462495.1 and WP_007462497.1 and WP_007462499.1 and WP_007462501.1.
- ATP [cytosol] + H2O [cytosol] + Maltohexaose [periplasm] → ADP [cytosol] + H+ [cytosol] + Maltohexaose [cytosol] + Phosphate [cytosol]. Maltohexaose transport via ABC system (periplasm), encoded by WP_007462495.1 and WP_007462497.1 and WP_007462499.1 and WP_007462501.1.
- ATP [cytosol] + H2O [cytosol] + Maltopentaose [periplasm] → ADP [cytosol] + H+ [cytosol] + Maltopentaose [cytosol] + Phosphate [cytosol]. Maltopentaose transport via ABC system (periplasm), encoded by WP_007462495.1 and WP_007462497.1 and WP_007462499.1 and WP_007462501.1.
- ATP [cytosol] + H2O [cytosol] + Maltotriose [periplasm] → ADP [cytosol] + H+ [cytosol] + Maltotriose [cytosol] + Phosphate [cytosol]. Maltotriose transport via ABC system (periplasm) (EC 3.6.3), encoded by WP_007462495.1 and WP_007462497.1 and WP_007462499.1 and WP_007462501.1.
- ATP [cytosol] + H2O [cytosol] + Maltotetraose [periplasm] → ADP [cytosol] + H+ [cytosol] + Maltotetraose [cytosol] + Phosphate [cytosol]. Maltotetraose transport via ABC system (periplasm) (EC 3.6.3), encoded by WP_007462495.1 and WP_007462497.1 and WP_007462499.1 and WP_007462501.1.
- 2 Phosphate [cytosol] + D-Mannose 6-phosphate [periplasm] → D-Mannose 6-phosphate [cytosol] + 2 Phosphate [periplasm]. Mannose-6-phosphate transport via phosphate antiport (periplasm), encoded by WP_007462195.1.